Protoheme biosynthesis in Legionella wadsworthii

Class: Porphyrin-containing compound metabolism. Proteins placed by automatic annotation (unreviewed entries).

Sub-pathway: protoheme from protoporphyrin-IX
Step 1 of 1: protoporphyrin ferrochelatase (EC 4.98.1.1); coproporphyrin ferrochelatase (EC 4.99.1.9). Genes: hemH (NCTC11532_02508, A0A378LWY4)
  heme b + 2 H(+) = protoporphyrin IX + Fe(2+) [RHEA:22584]
  Fe-coproporphyrin III + 2 H(+) = coproporphyrin III + Fe(2+) [RHEA:49572]

Not placed at a step:
Other members. Genes: hemY (NCTC11532_00257, A0A378LQJ5)
